A KEGG organism pathway
Organism: Spironucleus salmonicida (Eukaryotes > Protists > Metamonada > Diplomonads)
Derived from the reference map by orthology, which does not show that the pathway is active here.
Only part of this genome's gene assignments is listed here.

[Genes]
  SS50377_25668 (94299691): serine O-acetyltransferase [K00640; EC 2.3.1.30]

This pathway is Exopolysaccharide biosynthesis - Spironucleus salmonicida.
KEGG pathway ssao00543
Class: Metabolism > Glycan biosynthesis and metabolism
